C5-Branched dibasic acid metabolism - Actinokineospora auranticolor
KEGG pathway aaur00660
Organism: Actinokineospora auranticolor (Prokaryotes > Bacteria > Actinomycetota > Actinokineospora)
Derived from the reference map by orthology, which does not show that the pathway is active here.
Only part of this genome's gene assignments is listed here.
Class: Metabolism > Carbohydrate metabolism

Reactions:
- (R)-2-Methylmalate <=> 2-Methylmaleate. (R)-2-Methylmalate <=> 2-Methylmaleate + H2O (R03896, EC 4.2.1.35). Catalysed by 3-isopropylmalate/(R)-2-methylmalate dehydratase large subunit: leuC (V5P93_001720); 3-isopropylmalate/(R)-2-methylmalate dehydratase small subunit: leuD (V5P93_001721).
- 2-Methylmaleate <=> D-erythro-3-Methylmalate. 2-Methylmaleate + H2O <=> D-erythro-3-Methylmalate (R03898, EC 4.2.1.35). Catalysed by 3-isopropylmalate/(R)-2-methylmalate dehydratase large subunit: leuC; 3-isopropylmalate/(R)-2-methylmalate dehydratase small subunit: leuD.
- Pyruvate => (S)-2-Acetolactate. (S)-2-Acetolactate + CO2 <=> 2 Pyruvate (R00226, EC 2.2.1.6). Catalysed by acetolactate synthase I/III small subunit: ilvN (V5P93_001705).
- L-threo-3-Methylaspartate <=> L-Glutamate (R00262, EC 5.4.99.1). Catalysed by methylaspartate mutase sigma subunit: glmS (V5P93_003066); methylaspartate mutase epsilon subunit: V5P93_003065.
- Itaconate <=> Itaconyl-CoA. ATP + Itaconate + CoA <=> ADP + Orthophosphate + Itaconyl-CoA (R02404, EC 6.2.1.5). Catalysed by succinyl-CoA synthetase alpha subunit: sucD (V5P93_006710); succinyl-CoA synthetase beta subunit: sucC (V5P93_006711).
